Fatty Acid Metabolism in Allofustis seminis DSM 15817
Subsystem of EMBL GEMs Allofustis seminis DSM 15817, a genome-scale metabolic model of Allofustis seminis DSM 15817. It holds 3 reactions.
The model file names no subsystems; reactions are grouped by the subsystem or pathway that their identifiers have in BiGG, VMH, KEGG or MetaCyc, so a group may be only a fragment of its pathway.

reaction | equation | compartment | EC | gene rule | PMID
PLCD | H2O + Phosphatidyl 1D myo inositol => 1,2-Diacyl-sn-glycerol (dihexadecanoyl, n-C16:0) + H+ + 1D-myo-Inositol 1-phosphate | cytosol | - | - | -
PLIPA1E160 | H2O + Phosphatidylethanolamine (dihexadecanoyl, n-C16:0) => 2-Acyl-sn-glycero-3-phosphoethanolamine (n-C16:0) + H+ + Hexadecanoate (n-C16:0) | cytosol | 3.1.1.32 | - | -
PLIPA1E180 | H2O + Phosphatidylethanolamine (dioctadecanoyl, n-C18:0) => 2-Acyl-sn-glycero-3-phosphoethanolamine (n-C18:0) + H+ + Octadecanoate (n-C18:0) | cytosol | 3.1.1.32 | - | -